Organism: Salvia bowleyana
Source: MapMan bin assignment (PLAZA 5.0)

CCT chaperonin complex (13):
SalBow8G4259, SalBow8G2690, SalBow2G1192, SalBow5G3863, SalBow8G1634, SalBow1G7661, SalBow5G3250, SalBow8G4293, SalBow6G3216, SalBow1G4025, SalBow6G1076, SalBow1G8202, SalBow7G4677

Prefoldin co-chaperone complex (6):
SalBow3G1738, SalBow2G0865, SalBow3G3584, SalBow3G1001, SalBow5G2618, SalBow8G3614

Post-CCT pathway (7):
SalBow1G0952, SalBow2G1105, SalBow5G2739, SalBow5G4978, SalBow5G5434, SalBow6G2287, SalBow7G4497

MapMan bin: Cytoskeleton organisation > actin and tubulin folding
Identifier: 20.3
Parent bin: Cytoskeleton organisation
Child terms with annotated genes: Cytoskeleton organisation > actin and tubulin folding > CCT chaperonin folding complex (13); Cytoskeleton organisation > actin and tubulin folding > Prefoldin co-chaperone complex (6); Cytoskeleton organisation > actin and tubulin folding > post-CCT Tubulin folding pathway (7)
